Organism: Roseibium suaedae. Proteins placed by automatic annotation (unreviewed entries).

Member: 3-hydroxyacyl-CoA dehydrogenase (EC 1.1.1.35). Genes: SAMN05444272_0811 (A0A1M7BEU6)
  a (3S)-3-hydroxyacyl-CoA + NAD(+) = a 3-oxoacyl-CoA + NADH + H(+) [RHEA:22432]

Pathway: fatty acid beta-oxidation (lipid metabolism) in Roseibium suaedae.
